Pathway: Arginine biosynthesis - Shewanella algae
KEGG pathway salg00220
Organism: Shewanella algae (Prokaryotes > Bacteria > other Gammaproteobacteria > Shewanella)
Projected from a reference pathway through KEGG orthologs, so not all of it need apply to this organism.
Only part of this genome's gene assignments is listed here.
Class: Metabolism > Amino acid metabolism

[Reactions]
N-Acetyl-L-glutamate => N-Acetyl-L-glutamate 5-phosphate. ATP + N-Acetyl-L-glutamate <=> ADP + N-Acetyl-L-glutamate 5-phosphate (R02649, EC 2.7.2.8). Catalysed by acetylglutamate kinase: BS332_05790.
N-Acetyl-L-glutamate 5-semialdehyde => N-Acetylornithine. N-Acetylornithine + 2-Oxoglutarate <=> N-Acetyl-L-glutamate 5-semialdehyde + L-Glutamate (R02283, EC 2.6.1.11). Catalysed by acetylornithine/N-succinyldiaminopimelate aminotransferase: BS332_10680.
Ammonia => L-Glutamine. ATP + L-Glutamate + Ammonia <=> ADP + Orthophosphate + L-Glutamine (R00253, EC 6.3.1.2). Catalysed by glutamine synthetase: BS332_08830.
L-Glutamate <=> Ammonia. L-Glutamate + NAD+ + H2O <=> 2-Oxoglutarate + Ammonia + NADH + H+ (R00243, EC 1.4.1.2). Catalysed by glutamate dehydrogenase: BS332_19300.
L-Glutamine => Ammonia. L-Glutamine + H2O <=> L-Glutamate + Ammonia (R00256, EC 3.5.1.2). Catalysed by glutaminase: BS332_13570.
2-Oxoglutarate => L-Glutamate. L-Aspartate + 2-Oxoglutarate <=> Oxaloacetate + L-Glutamate (R00355, EC 2.6.1.1). Catalysed by aspartate aminotransferase: BS332_18115, BS332_18295.

[Modules complete in this genome]
Ornithine biosynthesis, glutamate => ornithine (M00028)
